Mismatch repair - Klebsiella ornithinolytica S12
KEGG pathway ron03430
Organism: Klebsiella ornithinolytica S12 (Prokaryotes > Bacteria > Enterobacteria > Klebsiella)
Projected from a reference pathway through KEGG orthologs, so not all of it need apply to this organism.
Class: Genetic Information Processing > Replication and repair

DNA mismatch repair (MMR) is a highly conserved biological pathway that plays a key role in maintaining genomic stability. MMR corrects DNA mismatches generated during DNA replication, thereby preventing mutations from becoming permanent in dividing cells. MMR also suppresses homologous recombination and was recently shown to play a role in DNA damage signaling. Defects in MMR are associated with genome-wide instability, predisposition to certain types of cancer including HNPCC, resistance to certain chemotherapeutic agents, and abnormalities in meiosis and sterility in mammalian systems. The Escherichia coli MMR pathway has been extensively studied and is well characterized. In E. coli, the mismatch-activated MutS-MutL-ATP complex licenses MutH to incise the nearest unmethylated GATC sequence. UvrD and an exonuclease generate a gap. This gap is filled by pol III and DNA ligase. The GATC sites are then methylated by Dam. Several human MMR proteins have been identified based on their homology to E. coli MMR proteins. These include human homologs of MutS and MutL. Although E. coli MutS and MutL proteins are homodimers, human MutS and MutL homologs are heterodimers. The role of hemimethylated dGATC sites as a signal for strand discrimination is not conserved from E. coli to human. Human MMR is presumed to be nick-directed in vivo, and is thought to discriminate daughter and template strands using a strand-specific nick.

Genes
* TE10_22360: DNA mismatch repair protein MutS [K03555]
* TE10_04370: DNA mismatch repair protein [K03572]
* TE10_22900: DNA mismatch repair protein [K03573]
* uvrD (TE10_03160): DNA-dependent helicase II [K03657; EC 5.6.2.4]
* sbcB (TE10_19105): exonuclease I [K01141; EC 3.1.11.1]
* xseA (TE10_21050): exodeoxyribonuclease VII large subunit [K03601; EC 3.1.11.6]
* TE10_07630: exodeoxyribonuclease VII small subunit [K03602; EC 3.1.11.6]
* TE10_18315: exodeoxyribonuclease X [K10857; EC 3.1.11.-]
* TE10_23515: ssDNA exonuclease RecJ [K07462; EC 3.1.-.-]
* TE10_03820: single-stranded DNA-binding protein [K03111]
* dnaE (TE10_06730): DNA polymerase III subunit alpha [K02337; EC 2.7.7.7]
* TE10_02210: DNA polymerase III subunit beta [K02338; EC 2.7.7.7]
* TE10_08000: DNA polymerase III subunits gamma and tau [K02343; EC 2.7.7.7]
* holA (TE10_09175): DNA polymerase III subunit delta [K02340; EC 2.7.7.7]
* TE10_11380: DNA polymerase III subunit delta' [K02341; EC 2.7.7.7]
* TE10_06890: DNA polymerase III subunit epsilon [K02342; EC 2.7.7.7]
* TE10_18310: DNA polymerase III subunit theta [K02345; EC 2.7.7.7]
* TE10_04805: DNA polymerase III subunit chi [K02339; EC 2.7.7.7]
* TE10_05650: DNA polymerase III subunit psi [K02344; EC 2.7.7.7]
* ligB (TE10_01640): NAD-dependent DNA ligase LigB [K01972; EC 6.5.1.2]
* ligA (TE10_20750): NAD-dependent DNA ligase LigA [K01972; EC 6.5.1.2]
* TE10_00390: DNA adenine methylase [K06223; EC 2.1.1.72]
